Organism: Pisum sativum
Source: MapMan bin assignment (PLAZA 5.0)

Genes assigned to this bin (1):
- Psat7g164240

MapMan bin: RNA processing > pre-mRNA splicing > U6-associated LSm accessory ribonucleoprotein complex > component LSm6
Identifier: 16.2.3.6
Parent bin: RNA processing > pre-mRNA splicing > U6-associated LSm accessory ribonucleoprotein complex
